Alpha-ribazole biosynthesis in Denitrobaculum tricleocarpae

Class: Nucleoside biosynthesis. Proteins placed by automatic annotation (unreviewed entries).

Sub-pathway: alpha-ribazole from 5,6-dimethylbenzimidazole
Step 1 of 2: nicotinate-nucleotide--dimethylbenzimidazole phosphoribosyltransferase (EC 2.4.2.21). Genes: cobT (FKG95_22100, A0A545TGF9)
  5,6-dimethylbenzimidazole + nicotinate beta-D-ribonucleotide = alpha-ribazole 5'-phosphate + nicotinate + H(+) [RHEA:11196]
